Organism: Humulus lupulus

Inferred computationally, by protein orthology, from the curated rice pathway; names of forms and residue numbers follow that pathway's proteins.

Steps, following the curated links (steps without a link are placed after those that make their inputs):

(1) cystathionine beta-lyase
H2O + CYSTA -> L-homocysteine + NH3 + PYR
Takes place in: plastid stroma
Catalyst: Homologues of cystathionine gamma-synthase (LOC_OS06G07960.1)
Where:
  CYSTA = cystathionine
  PYR = pyruvate
  Homologues of cystathionine gamma-synthase (LOC_OS06G07960.1) = any of HUMLU_hap_000298F_008.g1.t1, HUMLU_hap_000222F_010.g2.t1
Next: step 2, step 3

(2) 5-methyltetrahydropteroyltriglutamate--homocysteine S-methyltransferase
LHCYS + 5-methyltetrahydropteroyltri-L-glutamate -> L-Met + tetrahydropteroyltri-L-glutamate
Takes place in: cytosol
Catalyst: HUMLU_hap_002338F.g15.t3, 5-methyltetrahydropteroyltriglutamate-homocysteine S-methyltransferase activity (EC 2.1.1.14)
Where:
  LHCYS = L-homocysteine
  5-methyltetrahydropteroyltri-L-glutamate = 5-methyltetrahydropteroyltri-L-glutamic acid
  L-Met = L-methionine zwitterion
  tetrahydropteroyltri-L-glutamate = tetrahydropteroyltri-L-glutamic acid
Leads on, in another pathway, to: Methionine adenosyltransferase

(3) S-methyl-L-methionine+L-homocysteine->L-methionine
LHCYS + SMM -> L-Met
Takes place in: cytosol
Catalyst: HUMLU_hap_010684F_001.g3.t1, S-adenosylmethionine-homocysteine S-methyltransferase activity (EC 2.1.1.10)
Where:
  SMM = S-methyl-L-methionine zwitterion
Follows, from another pathway: Methionine S-methyltransferase
Leads on, in another pathway, to: Methionine S-methyltransferase

(4) homoserine kinase
homoserine + ATP -> O-phospho-L-homoserine + ADP
Takes place in: plastid stroma
Catalyst: HUMLU_hap_004100F_001.g3.t1 [cytosol], homoserine kinase activity (EC 2.7.1.39)
Where:
  homoserine = L-homoserine
Follows, from another pathway: homoserine dehydrogenase
Leads on, in another pathway, to: threonine synthase

(5) homocysteine S-methyltransferase
LHCYS + AdoMet -> AdoHcy + L-Met
Takes place in: cytosol
Catalyst: HUMLU_hap_010684F_001.g3.t1
Where:
  AdoMet = S-adenosyl-L-methionine zwitterion
  AdoHcy = S-adenosyl-L-homocysteine zwitterion

Participating genes (5): HUMLU_hap_000222F_010.g2.t1, HUMLU_hap_000298F_008.g1.t1, HUMLU_hap_002338F.g15.t3, HUMLU_hap_004100F_001.g3.t1, HUMLU_hap_010684F_001.g3.t1

Pathway: Methionine biosynthesis II
Plant Reactome R-HLH-1119400; GO: L-methionine biosynthetic process (GO:0071265)

Part of: Amino acid biosynthesis